Phospholipid metabolism in Jiulongibacter sediminis

Class: Lipid metabolism. Proteins placed by automatic annotation (unreviewed entries).

Member: acyl phosphate:glycerol-3-phosphate acyltransferase (EC 2.3.1.275). Genes: plsY (AFM12_07930, A0A0P7BD08)
  an acyl phosphate + sn-glycerol 3-phosphate = a 1-acyl-sn-glycero-3-phosphate + phosphate [RHEA:34075]
Member: phosphate acyltransferase (EC 2.3.1.274). Genes: plsX (AFM12_17405, A0A0P7C4W0)
  a fatty acyl-[ACP] + phosphate = an acyl phosphate + holo-[ACP] [RHEA:42292]
